Path2Models BMID000000141104: N-Glycan biosynthesis
Organism: Sorghum bicolor
25 reactions and 37 genes.
The model assigns no subsystems; reactions are grouped by the KEGG pathway of their KEGG reaction, so a group may be only a fragment of its pathway. Arrows are two-way because the pipeline did not curate directions.

1. Dolichyl-diphosphate phosphohydrolase (MNXR35549_i), EC 3.6.1.43
   H2O + Dolichyl diphosphate <-> 2 H(+) + Dolichyl phosphate + phosphate  (intracellular)
   Genes: SORBI_01g038580

2. GDPmannose:dolichyl-phosphate O-beta-D-mannosyltransferase (MNXR59218_i), EC 2.4.1.83
   H(+) + GDP-alpha-D-mannose + Dolichyl phosphate <-> Dolichyl phosphate D-mannose + GDP(2-)  (intracellular)
   Genes: SORBI_01g006570 or SORBI_06g016140 or SORBI_09g005730 or SORBI_09g028160 or SORBI_01g002910

3. MNXR36298_i, EC 2.4.1.260
   Dolichyl phosphate + MNXM9273 <-> Dolichyl phosphate D-mannose + MNXM9265  (intracellular)
   Genes: SORBI_06g024210

4. R06259_c (MNXR36297_i), EC 2.4.1.259
   Dolichyl phosphate + MNXM9265 <-> Dolichyl phosphate D-mannose + MNXM9262  (intracellular)
   Genes: SORBI_03g002210

5. R06258_c (MNXR36296_i), EC 2.4.1.258
   Dolichyl phosphate + MNXM9262 <-> Dolichyl phosphate D-mannose + (alpha-D-Mannosyl)4-beta-D-mannosyl-diacetylchitobiosyldiphosphodolichol  (intracellular)
   Genes: SORBI_03g004440

6. R06261_c (MNXR36299_i), EC 2.4.1.261
   Dolichyl phosphate D-mannose + MNXM9273 <-> (alpha-D-Mannosyl)8-beta-D-mannosyl-diacetylchitobiosyldiphosphodolichol + Dolichyl phosphate  (intracellular)
   Genes: SORBI_03g002210

7. UDP-N-acetyl-D-glucosamine:dolichyl-phosphate N-acetyl-D-glucosamine phosphotransferase (MNXR35552_i), EC 2.7.8.15
   UDP-N-acetyl-alpha-D-glucosamine(2-) + Dolichyl phosphate <-> UMP(2-) + N-Acetyl-D-glucosaminyldiphosphodolichol  (intracellular)
   Genes: SORBI_02g041960

8. UDP-N-acetyl-D-glucosamine:N-acetyl-D-glucosaminyl diphosphodolichol N-acetyl-D-glucosaminyltransferase (MNXR59657_i), EC 2.4.1.141
   H(+) + UDP + N,N'-Diacetylchitobiosyldiphosphodolichol <-> UDP-N-acetyl-alpha-D-glucosamine(2-) + N-Acetyl-D-glucosaminyldiphosphodolichol  (intracellular)
   Genes: SORBI_08g001790 or SORBI_08g004690 or SORBI_04g017490 or SORBI_08g016480

9. MNXR59987_i, EC 2.4.1.144
   MNXM4136 + UDP-N-acetyl-alpha-D-glucosamine(2-) <-> MNXM13387 + UDP  (intracellular)
   Genes: SORBI_04g024790 or SORBI_06g020110 or SORBI_08g021190

10. MNXR59986_i, EC 2.4.1.143
   UDP + MNXM4136 <-> UDP-N-acetyl-alpha-D-glucosamine(2-) + MNXM7900  (intracellular)
   Genes: SORBI_04g036090

11. R05984_c (MNXR16408_i), EC 3.2.1.114
   2 H2O + MNXM9313 <-> 2 D-mannopyranose + MNXM7900  (intracellular)
   Genes: SORBI_10g008770

12. R05982_c (MNXR16406_i), EC 3.2.1.113
   4 H2O + MNXM6479 <-> 4 D-mannopyranose + MNXM9328  (intracellular)
   Genes: SORBI_06g027810 or SORBI_09g006500

13. R05983_c (MNXR59985_i), EC 2.4.1.101
   UDP + MNXM9313 <-> UDP-N-acetyl-alpha-D-glucosamine(2-) + MNXM9328  (intracellular)
   Genes: SORBI_08g003660

14. CTP:dolichol O-phosphotransferase (MNXR59219_i), EC 2.7.1.108
   2 H(+) + CDP + Dolichyl phosphate <-> CTP(3-) + Dolichol  (intracellular)
   Genes: SORBI_04g003380

15. dolichyl-phosphate phosphohydrolase (MNXR59214_i), EC 3.1.3.51
   H2O + Dolichyl phosphate <-> phosphate + Dolichol  (intracellular)
   Genes: SORBI_04g003380

16. R06263_c (MNXR36301_i), EC 2.4.1.265
   Dolichyl phosphate + MNXM9258 <-> Dolichyl beta-D-glucosyl phosphate + MNXM9336  (intracellular)
   Genes: SORBI_04g031440

17. glycosyl transferase family 1 protein (MNXR60021_i), EC 2.4.1.131
   GDP-alpha-D-mannose + MNXM9326 <-> GDP(2-) + (alpha-D-Mannosyl)4-beta-D-mannosyl-diacetylchitobiosyldiphosphodolichol  (intracellular)
   Genes: SORBI_08g019540

18. GDPmannose:glycolipid 1,3-alpha-D-mannosyltransferase (MNXR59757_i), EC 2.4.1.132
   GDP(2-) + alpha-D-Mannosyl-beta-D-mannosyl-diacetylchitobiosyldiphosphodolichol <-> beta-D-Mannosyldiacetylchitobiosyldiphosphodolichol + GDP-alpha-D-mannose  (intracellular)
   Genes: SORBI_06g026860

19. GDPmannose:chitobiosyldiphosphodolichol beta-D-mannosyltransferase (MNXR59659_i), EC 2.4.1.142
   GDP(2-) + beta-D-Mannosyldiacetylchitobiosyldiphosphodolichol <-> N,N'-Diacetylchitobiosyldiphosphodolichol + GDP-alpha-D-mannose  (intracellular)
   Genes: SORBI_01g045200

20. GDP-mannose:glycolipid 1,2-alpha-D-mannosyltransferase (MNXR60020_i), EC 2.4.1.131
   GDP-alpha-D-mannose + MNXM9296 <-> GDP(2-) + MNXM9326  (intracellular)
   Genes: SORBI_08g019540

21. GDP-D-mannose:D-Man-alpha-(1->3)-D-Man-beta-(1->4)-D-GlcNAc-beta-(1->4)-D-GlcNAc-diphosphodolichol alpha-6-mannosyltransferase (MNXR60052_i), EC 2.4.1.257
   GDP(2-) + MNXM9296 <-> alpha-D-Mannosyl-beta-D-mannosyl-diacetylchitobiosyldiphosphodolichol + GDP-alpha-D-mannose  (intracellular)
   Genes: SORBI_06g026860

22. MNXR16403_i, EC 3.2.1.106
   H2O + MNXM9288 <-> D-glucopyranose + MNXM9298  (intracellular)
   Genes: SORBI_03g044090

23. MNXR16404_i, EC 3.2.1.84
   H2O + MNXM9298 <-> D-glucopyranose + MNXM9295  (intracellular)
   Genes: SORBI_01g042750

24. MNXR16405_i, EC 3.2.1.84
   H2O + MNXM9295 <-> D-glucopyranose + MNXM6479  (intracellular)
   Genes: SORBI_01g042750

25. R05976_c (MNXR36248_i), EC 2.4.99.18
   Dolichyl diphosphate + MNXM9288 <-> Protein asparagine + MNXM9308  (intracellular)
   Genes: SORBI_03g034385 or SORBI_06g032800 or SORBI_09g025920 or SORBI_01g016570 or SORBI_01g048520 or SORBI_02g006330 or SORBI_03g043460 or SORBI_10g001000